Glycerol degradation via glycerol kinase pathway in Arthrobacter pityocampae

Class: Polyol metabolism. Proteins placed by automatic annotation (unreviewed entries).

Sub-pathway: sn-glycerol 3-phosphate from glycerol
Step 1 of 1: glycerol kinase (EC 2.7.1.30). Genes: glpK (C4K88_04200, A0A2S5IZA4)
  glycerol + ATP = sn-glycerol 3-phosphate + ADP + H(+) [RHEA:21644]
